Cysteine and methionine metabolism - Crassostrea virginica (eastern oyster)
KEGG pathway cvn00270
Organism: Crassostrea virginica (eastern oyster) (Eukaryotes > Animals > other Protostomes > Mollusks)
Projected from a reference pathway through KEGG orthologs, so not all of it need apply to this organism.
Class: Metabolism > Amino acid metabolism

[Methionine salvage pathway (module M00034, complete in this genome)]
1) L-Methionine => S-Adenosyl-L-methionine. Orthophosphate + Diphosphate + S-Adenosyl-L-methionine <=> ATP + L-Methionine + H2O (R00177, EC 2.5.1.6). Catalysed by S-adenosylmethionine synthetase: 111121023, 111121024, 111125746.
2) S-Adenosyl-L-methionine => S-Adenosylmethioninamine. S-Adenosyl-L-methionine + H+ <=> S-Adenosylmethioninamine + CO2 (R00178, EC 4.1.1.50). Catalysed by S-adenosylmethionine decarboxylase: 111103445.
3) S-Adenosylmethioninamine => 5'-Methylthioadenosine. S-Adenosylmethioninamine + Putrescine <=> 5'-Methylthioadenosine + Spermidine (R01920, EC 2.5.1.16). Catalysed by spermidine synthase: 111136821, 111137622.
4) 5'-Methylthioadenosine => 5-Methylthio-D-ribose. Reaction R01401. No gene is listed for this step.
5) 5-Methylthio-D-ribose => S-Methyl-5-thio-D-ribose 1-phosphate. ATP + 5-Methylthio-D-ribose <=> ADP + S-Methyl-5-thio-D-ribose 1-phosphate (R04143, EC 2.7.1.100). Catalysed by 5-methylthioribose kinase: 111121143, 111121227.
Alternative to steps 4-5: 5'-Methylthioadenosine => S-Methyl-5-thio-D-ribose 1-phosphate. 5'-Methylthioadenosine + Orthophosphate <=> Adenine + S-Methyl-5-thio-D-ribose 1-phosphate (R01402, EC 2.4.2.28). Catalysed by 5'-methylthioadenosine phosphorylase: 111120902; purine-nucleoside/S-methyl-5'-thioadenosine phosphorylase / adenosine deaminase: 111131726.
6) S-Methyl-5-thio-D-ribose 1-phosphate <=> S-Methyl-5-thio-D-ribulose 1-phosphate (R04420, EC 5.3.1.23). Catalysed by methylthioribose-1-phosphate isomerase: 111118323.
7) S-Methyl-5-thio-D-ribulose 1-phosphate => 2,3-Diketo-5-methylthiopentyl-1-phosphate. S-Methyl-5-thio-D-ribulose 1-phosphate <=> 2,3-Diketo-5-methylthiopentyl-1-phosphate + H2O (R07392, EC 4.2.1.109). Catalysed by methylthioribulose-1-phosphate dehydratase: 111100699.
8) 2,3-Diketo-5-methylthiopentyl-1-phosphate => 2-Hydroxy-3-keto-5-methylthiopentenyl-1-phosphate. Reaction R07393. No gene is listed for this step.
9) 2-Hydroxy-3-keto-5-methylthiopentenyl-1-phosphate => 1,2-Dihydroxy-5-(methylthio)pent-1-en-3-one. Reaction R07394. No gene is listed for this step.
Alternative to steps 8-9: 2,3-Diketo-5-methylthiopentyl-1-phosphate => 1,2-Dihydroxy-5-(methylthio)pent-1-en-3-one. 2,3-Diketo-5-methylthiopentyl-1-phosphate + H2O <=> 1,2-Dihydroxy-5-(methylthio)pent-1-en-3-one + Orthophosphate (R07395, EC 3.1.3.77). Catalysed by enolase-phosphatase E1: 111131439.
10) 1,2-Dihydroxy-5-(methylthio)pent-1-en-3-one => 4-Methylthio-2-oxobutanoic acid. 1,2-Dihydroxy-5-(methylthio)pent-1-en-3-one + Oxygen <=> 4-Methylthio-2-oxobutanoic acid + Formate (R07364, EC 1.13.11.54). Catalysed by 1,2-dihydroxy-3-keto-5-methylthiopentene dioxygenase: 111110831.
11) 4-Methylthio-2-oxobutanoic acid => L-Methionine. 4-Methylthio-2-oxobutanoic acid + L-Glutamate <=> L-Methionine + 2-Oxoglutarate (R07396, EC 2.6.1.5). Catalysed by tyrosine aminotransferase: 111135147.

[Methionine degradation (module M00035, complete in this genome)]
1) L-Methionine => S-Adenosyl-L-methionine. Reaction R00177 (111121023, 111121024, 111125746), as in step 1 of module M00034.
2) S-Adenosyl-L-methionine => S-Adenosyl-L-homocysteine. S-Adenosyl-L-methionine + DNA cytosine <=> S-Adenosyl-L-homocysteine + 5-Methylcytosine in DNA (R04858, EC 2.1.1.37). Catalysed by DNA (cytosine-5)-methyltransferase 1: 111123852; DNA (cytosine-5)-methyltransferase 3: 111122163.
3) S-Adenosyl-L-homocysteine => L-Homocysteine. S-Adenosyl-L-homocysteine + H2O <=> Adenosine + L-Homocysteine (R00192, EC 3.13.2.1). Catalysed by adenosylhomocysteinase: 111106176, 111107029, 111135192, 111135193.
4) L-Serine + L-Homocysteine => L-Cystathionine. L-Serine + L-Homocysteine <=> L-Cystathionine + H2O (R01290, EC 4.2.1.22). Catalysed by cystathionine beta-synthase: 111123773.

[Further reactions]
L-Cystathionine => L-Homocysteine. L-Cystathionine + H2O <=> L-Homocysteine + Ammonia + Pyruvate (R01286, EC 4.4.1.13). Catalysed by kynurenine---oxoglutarate transaminase / cysteine-S-conjugate beta-lyase / glutamine---phenylpyruvate transaminase: 111119804, 111123241.
L-Homocysteine => L-Methionine. 5-Methyltetrahydrofolate + L-Homocysteine <=> Tetrahydrofolate + L-Methionine (R00946, EC 2.1.1.13). Catalysed by 5-methyltetrahydrofolate--homocysteine methyltransferase: 111130865.
L-Cystathionine <=> L-Cysteine. L-Cystathionine + H2O <=> L-Cysteine + Ammonia + 2-Oxobutanoate (R01001, EC 4.4.1.1). Catalysed by cystathionine gamma-lyase: 111122141.
O-Acetyl-L-serine + Hydrogen sulfide => L-Cysteine. O-Acetyl-L-serine + Hydrogen sulfide <=> L-Cysteine + Acetate (R00897, EC 2.5.1.47). Catalysed by cysteine synthase: 111129350.
4-Methylthio-2-oxobutanoic acid => L-Methionine. L-Methionine + H2O + Oxygen <=> 4-Methylthio-2-oxobutanoic acid + Ammonia + Hydrogen peroxide (R00648, EC 1.4.3.2). Catalysed by L-amino-acid oxidase: 111106941, 111108980, 111110105.
1,2-Dihydroxy-5-(methylthio)pent-1-en-3-one => 3-(Methylthio)propanoate. 1,2-Dihydroxy-5-(methylthio)pent-1-en-3-one + Oxygen <=> 3-(Methylthio)propanoate + Formate + CO (R07363, EC 1.13.11.53). Catalysed by 1,2-dihydroxy-3-keto-5-methylthiopentene dioxygenase: 111110831.
L-Homocysteine => L-Methionine. Betaine + L-Homocysteine <=> N,N-Dimethylglycine + L-Methionine (R02821, EC 2.1.1.5). Catalysed by betaine-homocysteine S-methyltransferase: 111102594, 111108276, 111109969.
L-Homocysteine => L-Methionine. S-Methyl-L-methionine + L-Homocysteine <=> 2 L-Methionine (R11063, EC 2.1.1.10). Catalysed by homocysteine S-methyltransferase: 111104122, 111108277, 111108390, 111109970, 111135702.
2-Oxobutanoate <=> (S)-2-Aminobutanoate. (S)-2-Aminobutanoate + 2-Oxoglutarate <=> 2-Oxobutanoate + L-Glutamate (R10991, EC 2.6.1.42). Catalysed by branched-chain amino acid aminotransferase: 111110658.
(S)-2-Aminobutanoate => gamma-L-Glutamyl-L-2-aminobutyrate. ATP + L-Glutamate + (S)-2-Aminobutanoate <=> ADP + Orthophosphate + gamma-L-Glutamyl-L-2-aminobutyrate (R10993, EC 6.3.2.2). Catalysed by glutamate---cysteine ligase catalytic subunit: 111133693; glutamate---cysteine ligase regulatory subunit: 111122753, 111123111.
gamma-L-Glutamyl-L-2-aminobutyrate => Ophthalmate. ATP + gamma-L-Glutamyl-L-2-aminobutyrate + Glycine <=> ADP + Orthophosphate + Ophthalmate (R10994, EC 6.3.2.3). Catalysed by glutathione synthase: 111138068.
2-Oxobutanoate <=> (S)-2-Aminobutanoate. L-Alanine + 2-Oxobutanoate <=> Pyruvate + (S)-2-Aminobutanoate (R10992, EC 2.6.1.44). Catalysed by alanine-glyoxylate transaminase / (R)-3-amino-2-methylpropionate-pyruvate transaminase: 111135360.
L-Cysteine <=> Pyruvate. L-Cysteine + H2O <=> Hydrogen sulfide + Pyruvate + Ammonia (R00782, EC 4.4.1.1, 4.4.1.13). Catalysed by kynurenine---oxoglutarate transaminase / cysteine-S-conjugate beta-lyase / glutamine---phenylpyruvate transaminase: 111119804, 111123241; cystathionine gamma-lyase: 111122141.
L-Cysteine => 3-Sulfino-L-alanine. L-Cysteine + Oxygen <=> 3-Sulfino-L-alanine (R00893, EC 1.13.11.20). Catalysed by cysteine dioxygenase: 111110958, 111112917, 111114586, 111114600, 111114630, 111115384, 111116809, 111117140.
3-Sulfino-L-alanine => 3-Sulfinylpyruvate. 3-Sulfino-L-alanine + 2-Oxoglutarate <=> 3-Sulfinylpyruvate + L-Glutamate (R02619, EC 2.6.1.1). Catalysed by aspartate aminotransferase, cytoplasmic: 111134810; aspartate aminotransferase, mitochondrial: 111137596.
Mercaptopyruvate => Pyruvate. Mercaptopyruvate + Thioredoxin <=> Hydrogen sulfide + Pyruvate + Thioredoxin disulfide (R03105, EC 2.8.1.2). Catalysed by thiosulfate/3-mercaptopyruvate sulfurtransferase: 111118153, 111118224, 111137690.
L-Cysteine <=> Mercaptopyruvate. L-Cysteine + 2-Oxoglutarate <=> Mercaptopyruvate + Glutamate (R00896, EC 2.6.1.1). Catalysed by aspartate aminotransferase, cytoplasmic: 111134810; aspartate aminotransferase, mitochondrial: 111137596.
L-Cysteate <=> 3-Sulfopyruvate. L-Cysteate + 2-Oxoglutarate <=> 3-Sulfopyruvate + L-Glutamate (R02433, EC 2.6.1.1). Catalysed by aspartate aminotransferase, cytoplasmic: 111134810; aspartate aminotransferase, mitochondrial: 111137596.
D-Cysteine => Pyruvate. D-Cysteine + H2O <=> Hydrogen sulfide + Ammonia + Pyruvate (R01874, EC 4.4.1.15). Catalysed by D-cysteine desulfhydrase: 111100366.
L-Cystine => Thiocysteine. L-Cystine + H2O <=> Pyruvate + Ammonia + Thiocysteine (R02408, EC 4.4.1.1, 4.4.1.13). Catalysed by kynurenine---oxoglutarate transaminase / cysteine-S-conjugate beta-lyase / glutamine---phenylpyruvate transaminase: 111119804, 111123241; cystathionine gamma-lyase: 111122141.
L-Serine => Dehydroalanine. L-Serine <=> Dehydroalanine + H2O (R00590, EC 4.3.1.17). Catalysed by L-serine/L-threonine ammonia-lyase: 111136419.
O-Phospho-L-serine <=> 3-Phosphonooxypyruvate. O-Phospho-L-serine + 2-Oxoglutarate <=> 3-Phosphonooxypyruvate + L-Glutamate (R04173, EC 2.6.1.52). Catalysed by phosphoserine aminotransferase: 111115125, 111116065.
3-Phosphonooxypyruvate <=> 3-Phospho-D-glycerate. 3-Phospho-D-glycerate + NAD+ <=> 3-Phosphonooxypyruvate + NADH + H+ (R01513, EC 1.1.1.95). Catalysed by D-3-phosphoglycerate dehydrogenase / 2-oxoglutarate reductase: 111111318, 111114474.
O-Phospho-L-serine => L-Cysteine. O-Phospho-L-serine + Hydrogen sulfide <=> L-Cysteine + Orthophosphate (R07274, EC 2.5.1.47). Catalysed by cysteine synthase: 111129350.
(2R)-3-Sulfolactate <=> 3-Sulfopyruvate. (2R)-3-Sulfolactate + NAD+ <=> 3-Sulfopyruvate + NADH + H+ (R07136, EC 1.1.1.37). Catalysed by malate dehydrogenase: 111129934; malate dehydrogenase: 111136621.

[Modules complete in this genome]
Methionine degradation (M00035)
Methionine salvage pathway (M00034)
Cysteine biosynthesis, homocysteine + serine => cysteine (M00338)
